Organism: Brassica napus
Source: MapMan bin assignment (PLAZA 5.0)

Genes assigned to this bin (2):
- A09p51470
- C08p34230

MapMan bin: RNA processing > organelle machinery > post-transcriptional gene expression regulation > plastidial RNA processing factor (PPR287)
Identifier: 16.11.5.6
Parent bin: RNA processing > organelle machinery > post-transcriptional gene expression regulation
